Aminobenzoate degradation - Pantoea anthophila
KEGG pathway pano00627
Organism: Pantoea anthophila (Prokaryotes > Bacteria > Enterobacteria > Pantoea)
Derived from the reference map by orthology, which does not show that the pathway is active here.
Only part of this genome's gene assignments is listed here.
Class: Metabolism > Xenobiotics biodegradation and metabolism

Reactions:
Benzoyl phosphate => Benzoate. Benzoyl phosphate + H2O <=> Benzoate + Orthophosphate (R01421, EC 3.6.1.7). Catalysed by acylphosphatase: yccX (OJ965_14420).
Phenol => 4-Hydroxybenzoate. 4-Hydroxybenzoate <=> Phenol + CO2 (R01238, EC 4.1.1.61). Catalysed by flavin prenyltransferase: OJ965_08305.
